Glyoxylate and dicarboxylate metabolism in Aerococcus viridans LL1
Subsystem of AGORA2 Aerococcus viridans LL1, a genome-scale metabolic model of Aerococcus viridans LL1, version 2.01. It holds 9 reactions and 7 genes.

- glycolaldehyde + H2O + NAD+ ⇌ glycolate + 2 H+ + NADH in the cytosol. Glycolaldehyde dehydrogenase (EC 1.2.1.21), no gene assigned.
- glycolate + O2 → glyoxylate + Hydrogen peroxide in the cytosol. Glycolate oxidase (EC 1.1.3.15), encoded by Y15_RS0108760 and unknown gene.
- glyoxylate + H2O + NAD+ → 2 H+ + NADH + oxalate(2-) in the cytosol. Glyoxylate Oxidase, encoded by Y15_RS0102665.
- glycolate + Ubiquinone-8 → glyoxylate + Ubiquinol-8 in the cytosol. Glycolate oxidase (EC 1.1.3.15), encoded by unknown gene and Y15_RS0108760 and unknown gene.
- glycolate + Menaquinone 8 → glyoxylate + Menaquinol 8 in the cytosol. Glycolate oxidase (EC 1.1.3.15), encoded by unknown gene and Y15_RS0108760 and unknown gene.
- 2-Demethylmenaquinone 8 + glycolate → 2-Demethylmenaquinol 8 + glyoxylate in the cytosol. Glycolate oxidase (EC 1.1.3.15), encoded by unknown genes and Y15_RS0108760.
- 3-hydroxypyruvate ⇌ 2-Hydroxy-3-oxopropanoate in the cytosol. hydroxypyruvate isomerase (EC 5.3.1.22), encoded by WP_016897234.1 or WP_016897235.1.
- H+ + L-tartrate ⇌ CO2 + D-glycerate in the cytosol. (R,R)-tartrate carboxy-lyase (D-glycerate-forming) (EC 4.1.1.73), encoded by Y15_RS0108990.
- ATP + D-glycerate → D-Glycerate 2-phosphate + ADP + H+ in the cytosol. Glycerate Kinase (EC 2.7.1.165, 2.7.1.31), encoded by Y15_RS0102985 or WP_016896906.1.

Genes: Y15_RS0102665, Y15_RS0102985, WP_016896906.1, Y15_RS0108760, WP_016897234.1, WP_016897235.1, Y15_RS0108990